MapMan bin: Phytohormone action > signalling peptides > NCRP (non-cysteine-rich-peptide) category > GLV/RGF/CLEL-peptide activity > RGF-precursor polypeptide
Species: Asparagus officinalis
Database: MapMan bin assignment (PLAZA 5.0)
Identifier: 11.10.1.8.1
Parent bin: Phytohormone action > signalling peptides > NCRP (non-cysteine-rich-peptide) category > GLV/RGF/CLEL-peptide activity

Genes assigned to this bin (5):
evm.TU.AsparagusV1_02.915.V1.1, evm.TU.AsparagusV1_04.3530.V1.1, evm.TU.AsparagusV1_05.2241.V1.1, evm.TU.AsparagusV1_08.214.V1.1, evm.TU.AsparagusV1_08.820.V1.1
